Oxidative phosphorylation - Thermobifida alba
KEGG pathway talx00190
Organism: Thermobifida alba (Prokaryotes > Bacteria > Actinomycetota > Thermobifida)
Genes are placed on KEGG's reference pathway by orthology. The organism may not use every step.
Only part of this genome's gene assignments is listed here.
Class: Metabolism > Energy metabolism

Reactions
  Ubiquinone + NADH + H+ => Ubiquinol + NAD+. Ubiquinone + NADH + H+ + 4 H+ <=> Ubiquinol + NAD+ + 4 H+ (R11945, EC 7.1.1.2). Catalysed by NADH-quinone oxidoreductase subunit D: FOF52_13895; NADH-quinone oxidoreductase subunit E: nuoE (FOF52_13890); NADH-quinone oxidoreductase subunit F: nuoF (FOF52_13885); NADH-quinone oxidoreductase subunit H: nuoH (FOF52_13875); NADH-quinone oxidoreductase subunit I: nuoI (FOF52_13870); NADH-quinone oxidoreductase subunit K: nuoK (FOF52_13860); NADH-quinone oxidoreductase subunit L: nuoL (FOF52_13855); NADH-quinone oxidoreductase subunit N: nuoN (FOF52_13845).

Other genes on the map
  FOF52_21140: cytochrome ubiquinol oxidase subunit I [K00425; EC 7.1.1.7]
  cydB (FOF52_21135): cytochrome bd ubiquinol oxidase subunit II [K00426; EC 7.1.1.7]
  atpB (FOF52_12280): F-type H+-transporting ATPase subunit a [K02108]
  atpF (FOF52_12270): F-type H+-transporting ATPase subunit b [K02109]
  atpE (FOF52_12275): F-type H+-transporting ATPase subunit c [K02110]
  atpD (FOF52_12250): F-type H+/Na+-transporting ATPase subunit beta [K02112; EC 7.1.2.2, 7.2.2.1]
  ctaD (FOF52_01020): cytochrome c oxidase subunit I [K02274; EC 7.1.1.9]
  ctaD (FOF52_01835): cytochrome c oxidase subunit I [K02274; EC 7.1.1.9]
  ctaD (FOF52_07835): cytochrome c oxidase subunit I [K02274; EC 7.1.1.9]
  coxB (FOF52_01830): cytochrome c oxidase subunit II [K02275; EC 7.1.1.9]
  FOF52_01865: heme-copper oxidase subunit III [K02276; EC 7.1.1.9]
  FOF52_01860: c-type cytochrome [K03889; EC 7.1.1.8]

Modules complete in this genome
  NADH:quinone oxidoreductase, prokaryotes (M00144)
  Cytochrome bc1 complex respiratory unit (M00151)
  Cytochrome c oxidase, prokaryotes (M00155)
  F-type ATPase, prokaryotes and chloroplasts (M00157)
